Metarhizium_robertsii_ARSEF_23_GCF_000187425.2-O--146.28500620205529 (zoey-rw/soil_microbe_GEMs): Phenylpropanoid biosynthesis
Organism: Metarhizium robertsii ARSEF 23
4 reactions and 1 gene.
The model file names no subsystems; reactions are grouped by the subsystem or pathway that their identifiers have in BiGG, VMH, KEGG or MetaCyc, so a group may be only a fragment of its pathway.

reaction | equation | compartment | EC | gene rule | PMID
Coniferyl aldehyde:NADP+ oxidoreductase (CoA-feruloylating) (1.2.1.44) | feruloyl-CoA(4-) + H+ + NADPH(4-) <=> coenzyme A(4-) + coniferyl aldehyde + NADP(3-) | cytosol | 1.2.1.44 | - | -
coniferyl alcohol:NADP+ oxidoreductase (1.1.1.194|1.1.1.195) | coniferyl aldehyde + H+ + NADPH(4-) <=> coniferol + NADP(3-) | cytosol | 1.1.1.194, 1.1.1.195 | - | -
phenylacrylic acid decarboxylase (4.1.1.102) | trans-4-coumarate(1-) + H+ => 4-vinylphenol + CO2 | cytosol | 4.1.1.102 | XP_007822941.1 | -
phenylacrylic acid decarboxylase (4.1.1.102) | vanillate + H+ => guaiacol + CO2 | cytosol | 4.1.1.102 | XP_007822941.1 | -